Ribosome 30S subunit in Candidatus Methanomethylophilus alvus Mx-05

Genome GCF_003711245.1 (Thermoplasmatota); 14 of 21 orthologous groups present.

- RpsB, Ribosomal protein S2 (COG0052): BKD89_RS00770 (WP_015504062.1, 208 aa)
- RpsC, Ribosomal protein S3 (COG0092): BKD89_RS06895 (WP_015505292.1, 234 aa)
- RpsD, Ribosomal protein S4 or related protein (COG0522): BKD89_RS01735 (WP_015504245.1, 216 aa)
- RpsE, Ribosomal protein S5 (COG0098): BKD89_RS06820 (WP_015505278.1, 229 aa)
- RpsG, Ribosomal protein S7 (COG0049): BKD89_RS01615 (WP_015504222.1, 213 aa)
- RpsH, Ribosomal protein S8 (COG0096): BKD89_RS06845 (WP_015505283.1, 129 aa)
- RpsI, Ribosomal protein S9 (COG0103): BKD89_RS07180 (WP_015505346.1, 132 aa)
- RpsJ, Ribosomal protein S10 (COG0051): BKD89_RS01630 (WP_048097695.1, 104 aa)
- RpsK, Ribosomal protein S11 (COG0100): BKD89_RS01740 (WP_015504246.1, 128 aa)
- RpsL, Ribosomal protein S12 (COG0048): BKD89_RS01610 (WP_015504221.1, 142 aa)
- RpsM, Ribosomal protein S13 (COG0099): BKD89_RS01730 (WP_015504244.1, 176 aa)
- RpsO, Ribosomal protein S15P/S13E (COG0184): BKD89_RS07570 (WP_015505425.1, 151 aa)
- RpsQ, Ribosomal protein S17 (COG0186): BKD89_RS06875 (WP_022532304.1, 110 aa)
- RpsS, Ribosomal protein S19 (COG0185): BKD89_RS06905 (WP_015505294.1, 153 aa)
Not found in this genome: RpsA (COG0539), RpsF (COG0360), RpsN (COG0199), RpsP (COG0228), RpsR (COG0238), RpsT (COG0268), RpsU (COG0828)
